# Galactose metabolism - Microbacter sp. GSS18
KEGG pathway mica00052
Organism: Microbacter sp. GSS18 (Prokaryotes > Bacteria > Bacteroidota > Microbacter)
The steps and any description are KEGG's general ones. This genome's genes are matched to them by orthology.
Class: Metabolism > Carbohydrate metabolism

[Galactose degradation, Leloir pathway, galactose => alpha-D-glucose-1P (module M00632, complete in this genome)]
(1) D-Galactose <=> alpha-D-Galactose (R10619, EC 5.1.3.3). Catalysed by aldose 1-epimerase: P0L94_17170, P0L94_18045.
(2) alpha-D-Galactose => alpha-D-Galactose 1-phosphate. ATP + alpha-D-Galactose <=> ADP + alpha-D-Galactose 1-phosphate (R01092, EC 2.7.1.6). Catalysed by galactokinase: galK (P0L94_11340).
(3) alpha-D-Galactose 1-phosphate + UDP-glucose <=> UDP-alpha-D-galactose + D-Glucose 1-phosphate. UDP-glucose + alpha-D-Galactose 1-phosphate <=> D-Glucose 1-phosphate + UDP-alpha-D-galactose (R00955, EC 2.7.7.12). Catalysed by UDPglucose--hexose-1-phosphate uridylyltransferase: galT (P0L94_11335).
(4) UDP-alpha-D-galactose <=> UDP-glucose. UDP-glucose <=> UDP-alpha-D-galactose (R00291, EC 5.1.3.2). Catalysed by UDP-glucose 4-epimerase: P0L94_09205, galE (P0L94_11325).

[Further reactions]
  UDP-alpha-D-galactose <=> UDP-alpha-D-galactofuranose (R00505, EC 5.4.99.9). Catalysed by UDP-galactopyranose mutase: glf (P0L94_08965).
  D-Tagatose 6-phosphate <=> D-Tagatose 1,6-bisphosphate. D-Tagatose 6-phosphate + ATP <=> D-Tagatose 1,6-bisphosphate + ADP (R03236, EC 2.7.1.11). Catalysed by ATP-dependent phosphofructokinase / diphosphate-dependent phosphofructokinase: P0L94_07445.
  D-Galactose <=> D-Tagatose (R13545, EC 5.3.1.4). Catalysed by L-arabinose isomerase: araA (P0L94_15315).
  Lactose => alpha-D-Glucose + D-Galactose. Lactose + H2O <=> alpha-D-Glucose + D-Galactose (R01678, EC 3.2.1.23). Catalysed by beta-galactosidase: P0L94_08270, P0L94_08355, P0L94_11435.
  alpha-D-Glucose <=> alpha-D-Glucose 6-phosphate. ATP + alpha-D-Glucose <=> ADP + alpha-D-Glucose 6-phosphate (R01786, EC 2.7.1.2). Catalysed by glucokinase: P0L94_06265, P0L94_08260, P0L94_09600.
  Galactan => D-Galactose. Galactan + H2O <=> D-Galactose + Galactan (R01105, EC 3.2.1.23). Catalysed by beta-galactosidase: P0L94_08270, P0L94_08355, P0L94_11435; beta-galactosidase: P0L94_11235, P0L94_15450, P0L94_18025, P0L94_18055, P0L94_18075.
  alpha-D-Galactosyl-(1->3)-1D-myo-inositol <=> D-Galactose + myo-Inositol. alpha-D-Galactosyl-(1->3)-1D-myo-inositol + H2O <=> myo-Inositol + D-Galactose (R01194, EC 3.2.1.22). Catalysed by alpha-galactosidase: P0L94_00070, P0L94_18395.
  Raffinose => Sucrose. Raffinose + H2O <=> D-Galactose + Sucrose (R01103, EC 3.2.1.22). Catalysed by alpha-galactosidase: P0L94_00070, P0L94_18395.
  Sucrose => D-Glucose + D-Fructose. Sucrose + H2O <=> D-Fructose + D-Glucose (R00801, EC 3.2.1.10, 3.2.1.20). Catalysed by oligo-1,6-glucosidase: P0L94_17860; alpha-glucosidase: P0L94_14625, P0L94_17465, P0L94_17830.
  Melibiose => D-Galactose + D-Glucose. Melibiose + H2O <=> D-Galactose + D-Glucose (R01101, EC 3.2.1.22). Catalysed by alpha-galactosidase: P0L94_00070, P0L94_18395.
  Stachyose => D-Galactose + Raffinose. Stachyose + H2O <=> Raffinose + D-Galactose (R03634, EC 3.2.1.22). Catalysed by alpha-galactosidase: P0L94_00070, P0L94_18395.
  D-Gal alpha 1->6D-Gal alpha 1->6D-Glucose => Melibiose + D-Galactose. D-Gal alpha 1->6D-Gal alpha 1->6D-Glucose + H2O <=> D-Galactose + Melibiose (R05549, EC 3.2.1.22). Catalysed by alpha-galactosidase: P0L94_00070, P0L94_18395.
  D-Glucose 1-phosphate <=> UDP-glucose. UTP + D-Glucose 1-phosphate <=> Diphosphate + UDP-glucose (R00289, EC 2.7.7.9). Catalysed by UTP--glucose-1-phosphate uridylyltransferase: galU (P0L94_01890).
  D-Glucose 1-phosphate <=> alpha-D-Glucose 6-phosphate (R00959, EC 5.4.2.2). Catalysed by phosphoglucomutase: pgm (P0L94_11140).
  3-beta-D-Galactosyl-sn-glycerol <=> Glycerol + D-Galactose. 3-beta-D-Galactosyl-sn-glycerol + H2O <=> D-Galactose + Glycerol (R01104, EC 3.2.1.22). Catalysed by alpha-galactosidase: P0L94_00070, P0L94_18395.
  Epimelibiose <=> D-Mannose + D-Galactose. Epimelibiose + H2O <=> D-Mannose + D-Galactose (R01329, EC 3.2.1.22). Catalysed by alpha-galactosidase: P0L94_00070, P0L94_18395.
  Melibiitol <=> D-Sorbitol + D-Galactose. Melibiitol + H2O <=> D-Sorbitol + D-Galactose (R02926, EC 3.2.1.22). Catalysed by alpha-galactosidase: P0L94_00070, P0L94_18395.

[Modules complete in this genome]
  Galactose degradation, Leloir pathway, galactose => alpha-D-glucose-1P (M00632)
  UDP-Gal biosynthesis, Gal => UDP-Gal (M00554)
  UDP-Galf biosynthesis, UDP-Glc => UDP-Galf (M01004)
